Inorganic Ion Transport and Metabolism in Thermoflexus hugenholtzii JAD2
Subsystem of EMBL GEMs Thermoflexus hugenholtzii JAD2, a genome-scale metabolic model of Thermoflexus hugenholtzii JAD2. It holds 27 reactions and 12 genes.
The model file names no subsystems; reactions are grouped by the subsystem or pathway that their identifiers have in BiGG, VMH, KEGG or MetaCyc, so a group may be only a fragment of its pathway.

reaction | equation | compartment | EC | gene rule | PMID
Calcium (Ca+2) transport out via proton antiport (periplasm) | Calcium [cytosol] + H+ [periplasm] → H+ [cytosol] + Calcium [periplasm] | several | - | cax | -
Calcium / sodium antiporter (1:1) | Calcium [cytosol] + Sodium [periplasm] ⇌ Sodium [cytosol] + Calcium [periplasm] | several | - | WP_088571130.1 | -
FMNH2-dependent monooxygenase (methanesulfonate) | Reduced FMN + Methanesulfonate + O2 → Formaldehyde + FMN + H+ + H2O + Sulfite | cytosol | 1.14.14.5 | CFB18_RS05790 | -
Potassium transport in via proton symport (periplasm) | H+ [periplasm] + Potassium [periplasm] → H+ [cytosol] + Potassium [cytosol] | several | - | CFB18_RS08670 | -
Magnesium (Mg+2) transport in/out via proton antiport (periplasm) | 2 H+ [cytosol] + Magnesium [periplasm] ⇌ Magnesium [cytosol] + 2 H+ [periplasm] | several | - | - | -
Magnesium (Mg+2) ABC transporter (ubtake, periplasm) | ATP [cytosol] + H2O [cytosol] + Magnesium [periplasm] → ADP [cytosol] + H+ [cytosol] + Magnesium [cytosol] + Phosphate [cytosol] | several | 3.6.3.2 | CFB18_RS09755 | -
Ammonia reversible transport (periplasm) | Ammonium [periplasm] ⇌ Ammonium [cytosol] | several | - | none (spontaneous) | -
O2 transport via diffusion (periplasm) | O2 [periplasm] ⇌ O2 [cytosol] | several | - | none (spontaneous) | -
Cadmium (Cd+2) ABC transporter (periplasm) | ATP [cytosol] + Cadmium [cytosol] + H2O [cytosol] → ADP [cytosol] + H+ [cytosol] + Phosphate [cytosol] + Cadmium [periplasm] | several | 3.6.3.46 | CFB18_RS07030 | -
Cadmium (+2) transport in via permease (no H+) | Cadmium [periplasm] → Cadmium [cytosol] | several | - | - | -
Cadmium (Cd+2) transport out via proton antiport (periplasm) | Cadmium [cytosol] + H+ [periplasm] → H+ [cytosol] + Cadmium [periplasm] | several | - | CFB18_RS01420 | -
Cobalt (Co+2) ABC transporter (periplasm) | ATP [cytosol] + Co2+ [cytosol] + H2O [cytosol] → ADP [cytosol] + H+ [cytosol] + Phosphate [cytosol] + Co2+ [periplasm] | several | - | CFB18_RS07030 or CFB18_RS07290 | -
Cobalt transport in via permease (no H+) | Co2+ [periplasm] → Co2+ [cytosol] | several | - | - | -
Cobalt (Co+2) transport out via proton antiport (periplasm) | Co2+ [cytosol] + H+ [periplasm] → H+ [cytosol] + Co2+ [periplasm] | several | - | CFB18_RS01420 | -
Copper (Cu+2) ABC transporter (periplasm) | ATP [cytosol] + Cu2+ [cytosol] + H2O [cytosol] → ADP [cytosol] + H+ [cytosol] + Phosphate [cytosol] + Cu2+ [periplasm] | several | 3.6.3.4 | CFB18_RS07030 | -
Copper transport in via permease (no H+) | Cu2+ [periplasm] → Cu2+ [cytosol] | several | - | - | -
Iron (II) transport via ABC system (periplasm) | ATP [cytosol] + H2O [cytosol] + Fe2+ [periplasm] → ADP [cytosol] + Fe2+ [cytosol] + H+ [cytosol] + Phosphate [cytosol] | several | - | obgE | -
Iron (Fe+2) transport out via proton antiport (periplasm) | Fe2+ [cytosol] + H+ [periplasm] → H+ [cytosol] + Fe2+ [periplasm] | several | - | CFB18_RS01420 | -
Ferroxidase | 4 Fe2+ + 4 H+ + O2 → 4 Fe3+ + 2 H2O | periplasm | 1.16.3.1 | - | -
Manganese (Mn+2) transport out via proton antiport (periplasm) | Mn2+ [cytosol] + H+ [periplasm] → H+ [cytosol] + Mn2+ [periplasm] | several | - | CFB18_RS01420 | -
Manganese transport in via permease (no H+) | Mn2+ [periplasm] → Mn2+ [cytosol] | several | - | - | -
Nickle (Ni+2) ABC transporter (periplasm) | ATP [cytosol] + H2O [cytosol] + Nickel [cytosol] → ADP [cytosol] + H+ [cytosol] + Phosphate [cytosol] + Nickel [periplasm] | several | 3.6.3.24 | CFB18_RS07030 | -
Nickel transport via ABC system (uptake, periplasm) | ATP [cytosol] + H2O [cytosol] + Nickel [periplasm] → ADP [cytosol] + H+ [cytosol] + Nickel [cytosol] + Phosphate [cytosol] | several | 3.6.3.24 | CFB18_RS10040 and WP_088571679.1 and cbiM | -
Nickle (Ni+2) transport out via proton antiport (periplasm) | Nickel [cytosol] + H+ [periplasm] → H+ [cytosol] + Nickel [periplasm] | several | - | CFB18_RS01420 | -
Zinc (Zn+2) ABC transporter, efflux (periplasm) | ATP [cytosol] + H2O [cytosol] + Zinc [cytosol] → ADP [cytosol] + H+ [cytosol] + Phosphate [cytosol] + Zinc [periplasm] | several | 3.6.3.5 | CFB18_RS07030 | -
Zinc transport in via permease (no H+) | Zinc [periplasm] → Zinc [cytosol] | several | - | - | -
Zinc (Zn+2) transport out via proton antiport (periplasm) | Zinc [cytosol] + H+ [periplasm] → H+ [cytosol] + Zinc [periplasm] | several | - | CFB18_RS01420 | -